Organism: Solanum tuberosum
Source: MapMan bin assignment (Mercator4 v7, UniTato)

Genes assigned to this bin (2):
- Soltu.DM.12G025760
- Soltu.DM.08G013010

MapMan bin: Solute transport > carrier-mediated transport > MTCC-type transporter activities > coenzyme A transporter *(CoAC)
Identifier: 24.2.13.20
Parent bin: Solute transport > carrier-mediated transport > MTCC-type transporter activities
